# Riboflavin metabolism - Phormidium sp. PBR-2020
KEGG pathway phor00740
Organism: Phormidium sp. PBR-2020 (Prokaryotes > Bacteria > Cyanobacteriota > Phormidium)
Derived from the reference map by orthology, which does not show that the pathway is active here.
Class: Metabolism > Metabolism of cofactors and vitamins

## Riboflavin biosynthesis, plants and bacteria, GTP => riboflavin/FMN/FAD (module M00125, partly present)
1) GTP => 2,5-Diamino-6-(5-phospho-D-ribosylamino)pyrimidin-4(3H)-one. GTP + 4 H2O <=> Formate + 2,5-Diamino-6-(5-phospho-D-ribosylamino)pyrimidin-4(3H)-one + 2 Orthophosphate (R00425, EC 3.5.4.25). Catalysed by 3,4-dihydroxy 2-butanone 4-phosphate synthase / GTP cyclohydrolase II: ribA (JWS08_01175).
2) 2,5-Diamino-6-(5-phospho-D-ribosylamino)pyrimidin-4(3H)-one => 5-Amino-6-(5'-phosphoribosylamino)uracil. 2,5-Diamino-6-(5-phospho-D-ribosylamino)pyrimidin-4(3H)-one + H2O <=> 5-Amino-6-(5'-phosphoribosylamino)uracil + Ammonia (R03459, EC 3.5.4.26). Catalysed by diaminohydroxyphosphoribosylaminopyrimidine deaminase / 5-amino-6-(5-phosphoribosylamino)uracil reductase: ribD (JWS08_18295).
3) 5-Amino-6-(5'-phosphoribosylamino)uracil => 5-Amino-6-(5'-phospho-D-ribitylamino)uracil. 5-Amino-6-(5'-phospho-D-ribitylamino)uracil + NADP+ <=> 5-Amino-6-(5'-phosphoribosylamino)uracil + NADPH + H+ (R03458, EC 1.1.1.193). Catalysed by diaminohydroxyphosphoribosylaminopyrimidine deaminase / 5-amino-6-(5-phosphoribosylamino)uracil reductase: ribD.
4) 5-Amino-6-(5'-phospho-D-ribitylamino)uracil => 5-Amino-6-(1-D-ribitylamino)uracil. Reaction R07280. No gene is listed for this step.
5) New starting compound: D-Ribulose 5-phosphate => L-3,4-Dihydroxybutan-2-one 4-phosphate. D-Ribulose 5-phosphate <=> L-3,4-Dihydroxybutan-2-one 4-phosphate + Formate (R07281, EC 4.1.99.12). Catalysed by 3,4-dihydroxy 2-butanone 4-phosphate synthase / GTP cyclohydrolase II: ribA.
6) 5-Amino-6-(1-D-ribitylamino)uracil + L-3,4-Dihydroxybutan-2-one 4-phosphate => 6,7-Dimethyl-8-(D-ribityl)lumazine. 5-Amino-6-(1-D-ribitylamino)uracil + L-3,4-Dihydroxybutan-2-one 4-phosphate <=> 6,7-Dimethyl-8-(D-ribityl)lumazine + 2 H2O + Orthophosphate (R04457, EC 2.5.1.78). Catalysed by 6,7-dimethyl-8-ribityllumazine synthase: ribH (JWS08_02105).
7) 6,7-Dimethyl-8-(D-ribityl)lumazine => Riboflavin. 2 6,7-Dimethyl-8-(D-ribityl)lumazine <=> Riboflavin + 5-Amino-6-(1-D-ribitylamino)uracil (R00066, EC 2.5.1.9). Catalysed by riboflavin synthase: ribE (JWS08_16925).
8) Riboflavin => FMN. ATP + Riboflavin <=> ADP + FMN (R00549, EC 2.7.1.26). Catalysed by riboflavin kinase / FMN adenylyltransferase: JWS08_18795.
9) FMN => FAD. ATP + FMN <=> Diphosphate + FAD (R00161, EC 2.7.7.2). Catalysed by riboflavin kinase / FMN adenylyltransferase: JWS08_18795.

## Further reactions
* Dimethylallyl phosphate + Reduced FMN => Prenylated FMNH2. Dimethylallyl phosphate + Reduced FMN <=> Prenylated FMNH2 + Orthophosphate (R11225, EC 2.5.1.129). Catalysed by flavin prenyltransferase: JWS08_04010.
* Dimethylallyl diphosphate => Dimethylallyl phosphate. Dimethylallyl diphosphate + H2O <=> Dimethylallyl phosphate + Orthophosphate (R12896, EC 3.6.1.-). Catalysed by ADP-ribose diphosphatase: JWS08_13155.
